Pathway: Ubiquitin mediated proteolysis - Rhinolophus hipposideros (lesser horseshoe bat)
KEGG pathway rhii04120
Organism: Rhinolophus hipposideros (lesser horseshoe bat) (Eukaryotes > Animals > Mammals > Chiroptera)
Genes are placed on KEGG's reference pathway by orthology. The organism may not use every step.
Only part of this genome's gene assignments is listed here.
Class: Genetic Information Processing > Folding, sorting and degradation

[Genes]
  LOC308509485 (308509485): ubiquitin-large subunit ribosomal protein L40e [K02927]
  UBA52 (308509568): ubiquitin-large subunit ribosomal protein L40e [K02927]
  LOC308489265 (308489265): ubiquitin-small subunit ribosomal protein S27Ae [K02977]
  LOC308503729 (308503729): ubiquitin-small subunit ribosomal protein S27Ae [K02977]
  LOC308504636 (308504636): ubiquitin-small subunit ribosomal protein S27Ae [K02977]
  RPS27A (308506258): ubiquitin-small subunit ribosomal protein S27Ae [K02977]
  SKP1 (308491469): S-phase kinase-associated protein 1 [K03094]
  LOC308498772 (308498772): S-phase kinase-associated protein 1 [K03094]
  LOC308503947 (308503947): S-phase kinase-associated protein 1 [K03094]
  CUL1 (308492923): cullin 1 [K03347]
  ANAPC1 (308505540): anaphase-promoting complex subunit 1 [K03348]
  ANAPC2 (308505476): anaphase-promoting complex subunit 2 [K03349]
  CDC16 (308496776): anaphase-promoting complex subunit 6 [K03353]
  ANAPC7 (308492159): anaphase-promoting complex subunit 7 [K03354]
  ANAPC10 (308508667): anaphase-promoting complex subunit 10 [K03357]
  ANAPC11 (308489235): anaphase-promoting complex subunit 11 [K03358]
  CDC26 (308504804): anaphase-promoting complex subunit 12 [K03359]
  FBXW11 (308491633): F-box and WD-40 domain protein 1/11 [K03362]
  BTRC (308508246): F-box and WD-40 domain protein 1/11 [K03362]
  RBX1 (308501740): E3 ubiquitin-protein ligase RBX1 [K03868; EC 2.3.2.32]
  CUL3 (308499072): cullin 3 [K03869]
  VHL (308507301): von Hippel-Lindau disease tumor supressor [K03871]
  ELOC (308506844): elongin-C [K03872]
  ELOB (308493414): elongin-B [K03873]
  LOC308493567 (308493567): ubiquitin-conjugating enzyme E2 L3 [K04552; EC 2.3.2.23]
  LOC308497600 (308497600): ubiquitin-conjugating enzyme E2 L3 [K04552; EC 2.3.2.23]
  LOC308502025 (308502025): ubiquitin-conjugating enzyme E2 L3 [K04552; EC 2.3.2.23]
  LOC308502336 (308502336): ubiquitin-conjugating enzyme E2 L3 [K04552; EC 2.3.2.23]
  LOC308505162 (308505162): ubiquitin-conjugating enzyme E2 L3 [K04552; EC 2.3.2.23]
  LOC308505631 (308505631): ubiquitin-conjugating enzyme E2 L3 [K04552; EC 2.3.2.23]
  LOC308506660 (308506660): ubiquitin-conjugating enzyme E2 L3 [K04552; EC 2.3.2.23]
  LOC308506994 (308506994): ubiquitin-conjugating enzyme E2 L3 [K04552; EC 2.3.2.23]
  UBE2J2 (308500829): ubiquitin-conjugating enzyme E2 J2 [K04554; EC 2.3.2.23]
  UBE2K (308501396): ubiquitin-conjugating enzyme (huntingtin interacting protein 2) [K04649; EC 2.3.2.23]
  SOCS1 (308493626): suppressor of cytokine signaling 1 [K04694]
  SOCS3 (308488237): suppressor of cytokine signaling 3 [K04696]
  PIAS1 (308498424): E3 SUMO-protein ligase PIAS1 [K04706; EC 2.3.2.-]
  XIAP (308495458): E3 ubiquitin-protein ligase XIAP [K04725; EC 2.3.2.27]
  LOC308487148 (308487148): E3 ubiquitin-protein ligase Mdm2 [K06643; EC 2.3.2.27]
  MDM2 (308502521): E3 ubiquitin-protein ligase Mdm2 [K06643; EC 2.3.2.27]
  UBE2D2 (308491357): ubiquitin-conjugating enzyme E2 D [K06689; EC 2.3.2.23]
  UBE2D3 (308499408): ubiquitin-conjugating enzyme E2 D [K06689; EC 2.3.2.23]
  UBE2D1 (308507855): ubiquitin-conjugating enzyme E2 D [K06689; EC 2.3.2.23]
  MID1 (308494290): midline 1 [K08285; EC 2.3.2.27]
  UBB (308488802): ubiquitin B/C [K08770]
  UBC (308492080): ubiquitin B/C [K08770]
  RCHY1 (308503031): RING finger and CHY zinc finger domain-containing protein 1 [K10144; EC 2.3.2.27]
  FBXW7 (308509091): F-box and WD-40 domain protein 7 [K10260]
  UBE2I (308493450): ubiquitin-conjugating enzyme E2 I [K10577]
  UBE2Z (308488200): ubiquitin-conjugating enzyme E2 Z [K10585; EC 2.3.2.23]
  BIRC6 (308506250): baculoviral IAP repeat-containing protein 6 (apollon) [K10586; EC 2.3.2.23]
  UBE3B (308492662): ubiquitin-protein ligase E3 B [K10588; EC 2.3.2.26]
  PRPF19 (308503703): pre-mRNA-processing factor 19 [K10599; EC 2.3.2.27]
  SYVN1 (308504361): E3 ubiquitin-protein ligase synoviolin [K10601; EC 2.3.2.27]
  AIRE (308510364): autoimmune regulator [K10603]
  MGRN1 (308493501): E3 ubiquitin-protein ligase MGRN1 [K10604; EC 2.3.2.27]
  FANCL (308505959): E3 ubiquitin-protein ligase FANCL [K10606; EC 2.3.2.27]
  TRIM32 (308505310): tripartite motif-containing protein 32 [K10607; EC 2.3.2.27]
  TRIM37 (308488830): tripartite motif-containing protein 37 [K10608; EC 2.3.2.27]
  CUL4B (308494359): cullin 4 [K10609]
  CUL4A (308496379): cullin 4 [K10609]
  DDB1 (308504197): DNA damage-binding protein 1 [K10610]
  CUL7 (308492379): cullin 7 [K10613]
  UBA3 (308507101): NEDD8-activating enzyme E1 [K10686; EC 6.2.1.64]
  ANAPC13 (308507764): anaphase-promoting complex subunit 13 [K12456]
  NEDD4L (308510119): E3 ubiquitin-protein ligase NEDD4-like [K13305; EC 2.3.2.26]
  BIRC2 (308503157): baculoviral IAP repeat-containing protein 2/3 [K16060]
  BIRC3 (308503506): baculoviral IAP repeat-containing protein 2/3 [K16060]
  PIAS2 (308510103): E3 SUMO-protein ligase PIAS2 [K16063; EC 2.3.2.-]
  PIAS3 (308487500): E3 SUMO-protein ligase PIAS3 [K16064; EC 2.3.2.-]
  PIAS4 (308509492): E3 SUMO-protein ligase PIAS4 [K16065; EC 2.3.2.27]
  CBLC (308490468): E3 ubiquitin-protein ligase CBL-C [K22518; EC 2.3.2.27]
  ANAPC16 (308508117): anaphase-promoting complex subunit 16 [K25229]
